Minicystis-rosea (paromita98/RECONSTRUCTION-OF-GENOME-SCALE-METABOLIC-MODEL): S-adenosyl-L-methionine cycle II
Organism: Minicystis rosea
4 reactions and 2 genes.

1. 5-Methyltetrahydropteroyltri-L-glutamate:L-homocysteine S-methyltransferase (rxn03052_c0), EC 2.1.1.14
   Homocysteine + 5-Methyltetrahydropteroyltri-L-glutamate => L-Methionine + Tetrahydropteroyltri-L-glutamate  (cytosol)
   KEGG R04405; MetaNetX MNXR101555

2. ATP:L-methionine S-adenosyltransferase (rxn00126_c0), EC 2.5.1.6, 2.4.2.13
   H2O + ATP + L-Methionine => H+ + Phosphate + PPi + S-Adenosyl-L-methionine  (cytosol)
   Genes: NZ_CP016211_1_12247096_12248247
   KEGG R00177; MetaNetX MNXR101407

3. 5-methyltetrahydropteroyltri-L-glutamate:L-selenohomocysteine Se-methyltransferase (rxn16206_c0), EC 2.1.1.13
   5-Methyltetrahydropteroyltri-L-glutamate + Selenohomocysteine <=> Tetrahydropteroyltri-L-glutamate + Selenomethionine  (cytosol)
   Genes: NZ_CP016211_1_8143512_8147219

4. ATP:L-selenomethione S-adenosyltransferase (rxn03264_c0), EC 2.5.1.6, 2.4.2.13
   H2O + ATP + Selenomethionine => H+ + Phosphate + PPi + Se-Adenosylselenomethionine  (cytosol)
   Genes: NZ_CP016211_1_12247096_12248247
   KEGG R04771; MetaNetX MNXR104321

Genes: NZ_CP016211_1_12247096_12248247, NZ_CP016211_1_8143512_8147219